Chorismate biosynthesis in Henriciella barbarensis

Class: Metabolic intermediate biosynthesis. Proteins placed by automatic annotation (unreviewed entries).

Sub-pathway: chorismate from D-erythrose 4-phosphate and phosphoenolpyruvate
Step 2 of 7: 3-dehydroquinate synthase (EC 4.2.3.4). Genes: aroB (D1224_08420, A0A399R3G4)
  7-phospho-2-dehydro-3-deoxy-D-arabino-heptonate = 3-dehydroquinate + phosphate [RHEA:21968]
Step 3 of 7: 3-dehydroquinate dehydratase (EC 4.2.1.10). Genes: aroQ (D1224_11600, A0A399QVN8)
  3-dehydroquinate = 3-dehydroshikimate + H2O [RHEA:21096]
Step 4 of 7: shikimate dehydrogenase (NADP(+)) (EC 1.1.1.25). Genes: aroE (D1224_07655, A0A399QZ03)
  shikimate + NADP(+) = 3-dehydroshikimate + NADPH + H(+) [RHEA:17737]
Step 5 of 7: shikimate kinase (EC 2.7.1.71). Genes: aroK (D1224_08425, A0A399R007)
  shikimate + ATP = 3-phosphoshikimate + ADP + H(+) [RHEA:13121]
Step 6 of 7: 3-phosphoshikimate 1-carboxyvinyltransferase (EC 2.5.1.19). Genes: aroA (D1224_06385, A0A399QXM3)
  3-phosphoshikimate + phosphoenolpyruvate = 5-O-(1-carboxyvinyl)-3-phosphoshikimate + phosphate [RHEA:21256]
Step 7 of 7: chorismate synthase (EC 4.2.3.5). Genes: aroC (D1224_14475, A0A399QN31)
  5-O-(1-carboxyvinyl)-3-phosphoshikimate = chorismate + phosphate [RHEA:21020]
